Organism: Azospirillum cavernae. Proteins placed by automatic annotation (unreviewed entries).

Sub-pathway: CDP-diacylglycerol from sn-glycerol 3-phosphate
Step 3 of 3: phosphatidate cytidylyltransferase (EC 2.7.7.41). Genes: D3877_05300 (A0A418W1X9)
  a 1,2-diacyl-sn-glycero-3-phosphate + CTP + H(+) = a CDP-1,2-diacyl-sn-glycerol + diphosphate [RHEA:16229]

Pathway: CDP-diacylglycerol biosynthesis (phospholipid metabolism) in Azospirillum cavernae.
